AGORA2 Citrobacter amalonaticus YG6: Glycolysis/gluconeogenesis
Organism: Citrobacter amalonaticus YG6
34 reactions and 44 genes.

reaction | equation | compartment | EC | gene rule | PMID
6PHBG: 6-phospho-beta-glucosidase | Water + Salicin 6-phosphate -> 2-(Hydroxymethyl)phenol + D-Glucose 6-phosphate | cytosol | 3.2.1.86 | Citrobacter_amalonaticus_YG6__.RAST.CDS.4037 or Citrobacter_amalonaticus_YG6__.RAST.CDS.1136 | -
G6PI: alpha-D-Glucose 6-phosphate ketol-isomerase | D-Glucose 6-phosphate <-> beta-D-glucose 6-phosphate | cytosol | 5.3.1.9 | Citrobacter_amalonaticus_YG6__.RAST.CDS.3494 or Citrobacter_amalonaticus_YG6__.RAST.CDS.4802 | -
G6PI3: beta-D-Glucose 6-phosphate ketol-isomerase | beta-D-glucose 6-phosphate <-> D-Fructose 6-phosphate | cytosol | 5.3.1.9 | Citrobacter_amalonaticus_YG6__.RAST.CDS.4802 or Citrobacter_amalonaticus_YG6__.RAST.CDS.3494 | -
PFK: Phosphofructokinase | ATP + D-Fructose 6-phosphate -> ADP + D-Fructose 1,6-bisphosphate + proton | cytosol | 2.7.1.11 | Citrobacter_amalonaticus_YG6__.RAST.CDS.2703 or (Citrobacter_amalonaticus_YG6__.RAST.CDS.3844 or Citrobacter_amalonaticus_YG6__.RAST.CDS.3813) | -
FBA: Fructose-Bisphosphate Aldolase | D-Fructose 1,6-bisphosphate <-> Dihydroxyacetone phosphate + Glyceraldehyde 3-phosphate | cytosol | 4.1.2.13 | (Citrobacter_amalonaticus_YG6__.RAST.CDS.1796 or Citrobacter_amalonaticus_YG6__.RAST.CDS.3437) or Citrobacter_amalonaticus_YG6__.RAST.CDS.4484 | -
TPI: Triose-Phosphate Isomerase | Dihydroxyacetone phosphate <-> Glyceraldehyde 3-phosphate | cytosol | 5.3.1.1 | Citrobacter_amalonaticus_YG6__.RAST.CDS.3804 | -
GAPD: Glyceraldehyde-3-Phosphate Dehydrogenase | Glyceraldehyde 3-phosphate + Nicotinamide adenine dinucleotide + hydrogenphosphate <-> 3-Phospho-D-glyceroyl phosphate + proton + Nicotinamide adenine dinucleotide - reduced | cytosol | 1.2.1.12, 1.2.1.59 | Citrobacter_amalonaticus_YG6__.RAST.CDS.1262 or Citrobacter_amalonaticus_YG6__.RAST.CDS.2647 or Citrobacter_amalonaticus_YG6__.RAST.CDS.3302 | -
ACYP: Acylphosphatase | 3-Phospho-D-glyceroyl phosphate + Water -> 3-Phospho-D-glycerate + proton + hydrogenphosphate | cytosol | 3.6.1.7 | Citrobacter_amalonaticus_YG6__.RAST.CDS.2364 | -
PGK: Phosphoglycerate Kinase | 3-Phospho-D-glycerate + ATP <-> 3-Phospho-D-glyceroyl phosphate + ADP | cytosol | 2.7.2.3 | Citrobacter_amalonaticus_YG6__.RAST.CDS.3436 | -
PGM: Phosphoglycerate Mutase | D-Glycerate 2-phosphate <-> 3-Phospho-D-glycerate | cytosol | 5.4.2.1, 5.4.2.11, 5.4.2.12 | (Citrobacter_amalonaticus_YG6__.RAST.CDS.3451 or Citrobacter_amalonaticus_YG6__.RAST.CDS.2149) or Citrobacter_amalonaticus_YG6__.RAST.CDS.671 | -
FBP: Fructose-Bisphosphatase | D-Fructose 1,6-bisphosphate + Water -> D-Fructose 6-phosphate + hydrogenphosphate | cytosol | 3.1.3.11 | (Citrobacter_amalonaticus_YG6__.RAST.CDS.3432 or Citrobacter_amalonaticus_YG6__.RAST.CDS.3799) or Citrobacter_amalonaticus_YG6__.RAST.CDS.932 | -
PGI: Glucose-6-Phosphate Isomerase | D-Glucose 6-phosphate <-> D-Fructose 6-phosphate | cytosol | 5.3.1.9 | Citrobacter_amalonaticus_YG6__.RAST.CDS.4802 or Citrobacter_amalonaticus_YG6__.RAST.CDS.3494 | -
PGMT2: phosphoglucomutase | beta D-Glucose 1-phosphate <-> beta-D-glucose 6-phosphate | cytosol | 5.4.2.2 | Citrobacter_amalonaticus_YG6__.RAST.CDS.3240 | -
PGMT: Phosphoglucomutase | D-Glucose 1-phosphate <-> D-Glucose 6-phosphate | cytosol | 5.4.2.2, 5.4.2.5, 5.4.2.8 | Citrobacter_amalonaticus_YG6__.RAST.CDS.2078 | -
6PHBG2: Salicin 6 phosphate glucohydrolase | Water + Salicin 6-phosphate -> 2-(Hydroxymethyl)phenol + beta-D-glucose 6-phosphate | cytosol | 3.2.1.86 | Citrobacter_amalonaticus_YG6__.RAST.CDS.454 or (Citrobacter_amalonaticus_YG6__.RAST.CDS.4037 or Citrobacter_amalonaticus_YG6__.RAST.CDS.1136) | -
AB6PGH: Arbutin 6-phosphate glucohydrolase | Arbutin 6-phosphate + Water -> D-Glucose 6-phosphate + Hydroquinone | cytosol | 3.2.1.86 | Citrobacter_amalonaticus_YG6__.RAST.CDS.4037 or Citrobacter_amalonaticus_YG6__.RAST.CDS.1136 | -
AB6PGH2: Arbutin 6-phosphate glucohydrolase | Arbutin 6-phosphate + Water -> beta-D-glucose 6-phosphate + Hydroquinone | cytosol | 3.2.1.86 | Citrobacter_amalonaticus_YG6__.RAST.CDS.454 or (Citrobacter_amalonaticus_YG6__.RAST.CDS.4037 or Citrobacter_amalonaticus_YG6__.RAST.CDS.1136) | -
ACS: Acetyl Coenzyme A Synthetase | Acetate + ATP + Coenzyme A -> Acetyl-CoA + AMP + Diphosphate | cytosol | 6.2.1.1 | Citrobacter_amalonaticus_YG6__.RAST.CDS.4743 | -
PDHbr: pyruvate dehydrogenase (dihydrolipoamide) reversible | S-Acetyldihydrolipoamide + Coenzyme A <-> Acetyl-CoA + dihydrolipoamide | cytosol | 2.3.1.12 | Citrobacter_amalonaticus_YG6__.RAST.CDS.3590 | -
PDHc: pyruvate dehydrogenase (dihydrolipoamide dehydrogenase) | dihydrolipoamide + Nicotinamide adenine dinucleotide -> proton + lipoamide + Nicotinamide adenine dinucleotide - reduced | cytosol | 1.8.1.4 | Citrobacter_amalonaticus_YG6__.RAST.CDS.2673 or Citrobacter_amalonaticus_YG6__.RAST.CDS.3591 | -
ALCD2x: alcohol dehydrogenase (ethanol) | Ethanol + Nicotinamide adenine dinucleotide <-> Acetaldehyde + proton + Nicotinamide adenine dinucleotide - reduced | cytosol | 1.1.1.1, 1.1.1.71 | Citrobacter_amalonaticus_YG6__.RAST.CDS.3167 or Citrobacter_amalonaticus_YG6__.RAST.CDS.994 or Citrobacter_amalonaticus_YG6__.RAST.CDS.691 | -
THMPPC: Thiamin diphosphate carboxylase | Acetaldehyde + Thiamine diphosphate <-> Hydroxy ethyl Thiamin diphosphate | cytosol | - | Citrobacter_amalonaticus_YG6__.RAST.CDS.4134 | -
BGLA1: 6-phospho-beta-glucosidase | 6-Phospho-beta-D-glucosyl-(1,4)-D-glucose + Water -> D-Glucose 6-phosphate + D-glucose | cytosol | 3.2.1.86 | Citrobacter_amalonaticus_YG6__.RAST.CDS.4037 or Citrobacter_amalonaticus_YG6__.RAST.CDS.1136 | -
GALM1r: aldose 1-epimerase (glucose), reversible | beta D-glucose <-> D-glucose | cytosol | 5.1.3.3 | Citrobacter_amalonaticus_YG6__.RAST.CDS.2150 | -
HEX1: Hexokinase (D-Glucose:ATP) | ATP + D-glucose -> ADP + D-Glucose 6-phosphate + proton | cytosol | 2.7.1.1, 2.7.1.2 | Citrobacter_amalonaticus_YG6__.RAST.CDS.3838 or Citrobacter_amalonaticus_YG6__.RAST.CDS.4136 | -
ENO: Enolase | D-Glycerate 2-phosphate <-> Water + Phosphoenolpyruvate | cytosol | 4.2.1.11 | Citrobacter_amalonaticus_YG6__.RAST.CDS.394 | -
PYK: Pyruvate Kinase | ADP + proton + Phosphoenolpyruvate -> ATP + Pyruvate | cytosol | 2.7.1.40 | Citrobacter_amalonaticus_YG6__.RAST.CDS.2752 or Citrobacter_amalonaticus_YG6__.RAST.CDS.1361 | -
LDH_L: L-Lactate Dehydrogenase | L-lactate + Nicotinamide adenine dinucleotide <-> proton + Nicotinamide adenine dinucleotide - reduced + Pyruvate | cytosol | 1.1.1.27 | Citrobacter_amalonaticus_YG6__.RAST.CDS.678 | -
PPS: phosphoenolpyruvate synthase | ATP + Water + Pyruvate -> AMP + 2 proton + Phosphoenolpyruvate + hydrogenphosphate | cytosol | 2.7.9.2 | Citrobacter_amalonaticus_YG6__.RAST.CDS.2724 | -
FRUK: fructose-1-phosphate kinase | ATP + D-Fructose 1-phosphate -> ADP + D-Fructose 1,6-bisphosphate + proton | cytosol | 2.7.1.56 | unknown gene and Citrobacter_amalonaticus_YG6__.RAST.CDS.4424 | -
G1PPi: Glucose-1-phosphatase, irreversible | D-Glucose 1-phosphate + Water -> D-glucose + hydrogenphosphate | cytosol | - | Citrobacter_amalonaticus_YG6__.RAST.CDS.2495 | -
GLGC: glucose-1-phosphate adenylyltransferase | ATP + D-Glucose 1-phosphate + proton -> ADP alpha-D-glucoside(2-) + Diphosphate | cytosol | 2.7.7.27 | unknown gene and Citrobacter_amalonaticus_YG6__.RAST.CDS.841 | -
HEXb: ATPD-glucose 6-phosphotransferase | ATP + beta D-glucose -> ADP + beta-D-glucose 6-phosphate + proton | cytosol | 2.7.1.1 | Citrobacter_amalonaticus_YG6__.RAST.CDS.3838 or Citrobacter_amalonaticus_YG6__.RAST.CDS.4136 | -
PFK_2: Phosphofructokinase | ATP + D-Tagatose 6-phosphate -> ADP + proton + D-Tagatose 1,6-biphosphate | cytosol | 2.7.1.11 | (Citrobacter_amalonaticus_YG6__.RAST.CDS.4424 and unknown gene) or (Citrobacter_amalonaticus_YG6__.RAST.CDS.3813 or Citrobacter_amalonaticus_YG6__.RAST.CDS.3844) | -